Iron-sulfur cluster biosynthesis in Cytospora schulzeri

Class: Cofactor biosynthesis. Proteins placed by automatic annotation (unreviewed entries).

Other members. Genes: VMCG_09820 (A0A423VHL0)
